fatty acid biosynthesis initiation I

Organism: Kalanchoe laxiflora
Source: KlaxifloraCyc enzyme list, placed on PMN pathways by enzyme name (computationally predicted pathway/genome database)

Identifier: PWY-4381
Synonyms: de novo fatty acid biosynthesis, initial reactions; fatty acid biosynthesis initiation (bacteria and plants)
Pathway class: Fatty Acid Biosynthesis Initiation
Part of: superpathway of fatty acid biosynthesis II (plant)
Linked pathways: an acetoacetyl-[acp] -> palmitate biosynthesis II (bacteria and plants) -> fatty acid elongation -- saturated; acetyl-CoA -> pyruvate decarboxylation to acetyl CoA
Evidence in the reference record: experimental

Summary (from the reference record of this pathway):
Plant fatty acids are synthesized mainly in leaf mesophyll cells, seeds, and oil-accumulating fruits. The process occurs mainly in plastids, although mitochondria are also capable of synthesizing fatty acids [PMID 14660674]. The initial condensation of an acetyl group and a malonyl group to give rise to acetoacetyl-ACP is carried out by the condensing enzyme β-ketoacyl-[acp] synthase III. This plant enzyme specifically uses a malonyl-[acp] and acetyl-CoA. There is no evidence for the existence of a other enzymes capable of using acetyl-ACP, as seen in bacteria (see superpathway of fatty acid biosynthesis initiation) [PMID 12624762]. acetyl-CoA carboxylase complex is the controlling point for the flux of carbon into lipids. It is a biotin-containing multi-enzyme complex with two activities, biotin carboxylase and carboxyl transferase, catalyzing two half reactions condensing HCO3- with acetyl-CoA to yield malonyl-CoA: 1) a [biotin carboxyl-carrier-protein dimer]-N6-biotinyl-L-lysine + hydrogen carbonate + ATP => phosphate + a [carboxyl-carrier protein dimer]-N6-carboxybiotinyl-L-lysine + ADP + H+ (biotin carboxylase) 2) acetyl-CoA + a [carboxyl-carrier protein dimer]-N6-carboxybiotinyl-L-lysine => malonyl-CoA + a [biotin carboxyl-carrier-protein dimer]-N6-biotinyl-L-lysine (carboxyl transferase) Plants generally have two isoforms of acetyl-CoA carboxylase, the heteromeric form and the homomeric form. The heteromeric form (seen here) is plastid-localized and is involved in fatty acid biosynthesis. The homomeric form is cytosolic and is involved in very-long-chain fatty acid biosynthesis and synthesis of flavonoids.

Steps:
1. acetyl-CoA + a [carboxyl-carrier protein dimer]-N6-carboxybiotinyl-L-lysine => malonyl-CoA + a [biotin carboxyl-carrier-protein dimer]-N6-biotinyl-L-lysine (EC 2.1.3.15; RXN0-5055)
   no enzyme is linked to this step in the database
2. malonyl-CoA + a soluble [acyl-carrier protein] => coenzyme A + a malonyl-[acp] (EC 2.3.1.39; MALONYL-COA-ACP-TRANSACYL-RXN)
   enzyme: [acyl-carrier-protein] S-malonyltransferase, encoded by Kalax.0216s0004, Kalax.0136s0123
3. acetyl-CoA + a malonyl-[acp] + H+ => an acetoacetyl-[acp] + coenzyme A + CO2 (EC 2.3.1.180; 2.3.1.180-RXN)
   enzyme: beta-ketoacyl-ACP synthase, encoded by Kalax.0595s0003, Kalax.0160s0036, Kalax.0696s0004, Kalax.0136s0018, Kalax.0211s0010, Kalax.0489s0014

Genes (8): Kalax.0216s0004, Kalax.0136s0123, Kalax.0595s0003, Kalax.0160s0036, Kalax.0696s0004, Kalax.0136s0018, Kalax.0211s0010, Kalax.0489s0014
